L-proline biosynthesis in Platysteira castanea

Class: Amino-acid biosynthesis. Proteins placed by automatic annotation (unreviewed entries).

Sub-pathway: L-glutamate 5-semialdehyde from L-glutamate
Step 2 of 2: glutamate-5-semialdehyde dehydrogenase (EC 1.2.1.41); glutamate 5-kinase (EC 2.7.2.11). Genes: Aldh18a1 (DYACAS_R12158, A0A7K5VBK4)
  L-glutamate 5-semialdehyde + phosphate + NADP(+) = L-glutamyl 5-phosphate + NADPH + H(+) [RHEA:19541]
  L-glutamate + ATP = L-glutamyl 5-phosphate + ADP [RHEA:14877]

Sub-pathway: L-glutamate 5-semialdehyde from L-ornithine
Step 1 of 1: ornithine aminotransferase (EC 2.6.1.13). Genes: Oat (DYACAS_R03939, A0A7K5VGH8)
  a 2-oxocarboxylate + L-ornithine = L-glutamate 5-semialdehyde + an L-alpha-amino acid [RHEA:13877]
  L-ornithine + 2-oxoglutarate = L-glutamate 5-semialdehyde + L-glutamate [RHEA:25160]

Sub-pathway: L-proline from L-glutamate 5-semialdehyde
Step 1 of 1: pyrroline-5-carboxylate reductase (EC 1.5.1.2). Genes: Pycr2 (DYACAS_R03438, A0A7K5V1B7)
  L-proline + NAD(+) = (S)-1-pyrroline-5-carboxylate + NADH + 2 H(+) [RHEA:14105]
  L-proline + NADP(+) = (S)-1-pyrroline-5-carboxylate + NADPH + 2 H(+) [RHEA:14109]
Step 1 of 1: pyrroline-5-carboxylate reductase (EC 1.5.1.2). Genes: Pycr3 (DYACAS_R04057, A0A7K5VR18)
  L-proline + NADP(+) = (S)-1-pyrroline-5-carboxylate + NADPH + 2 H(+) [RHEA:14109]
  L-proline + NAD(+) = (S)-1-pyrroline-5-carboxylate + NADH + 2 H(+) [RHEA:14105]
